Lipoprotein biosynthesis (signal peptide cleavage) in Kaistella treverensis

Class: Protein modification. Proteins placed by automatic annotation (unreviewed entries).

Other members. Genes: lspA (SAMN05421638_1202, A0A1I3LKW6)
